Organism: Oxalicibacterium flavum. Proteins placed by automatic annotation (unreviewed entries).

Member: molybdopterin synthase (EC 2.8.1.12). Genes: moaE (GCM10007205_28540, A0A8J2XZ11)
  2 [molybdopterin-synthase sulfur-carrier protein]-C-terminal-Gly-aminoethanethioate + cyclic pyranopterin phosphate + H2O = molybdopterin + 2 [molybdopterin-synthase sulfur-carrier protein]-C-terminal Gly-Gly + 2 H(+) [RHEA:26333]
Member: molybdopterin adenylyltransferase (EC 2.7.7.75). Genes: mogA (GCM10007205_00120, A0A8J2UJG9)
  molybdopterin + ATP + H(+) = adenylyl-molybdopterin + diphosphate [RHEA:31331]
Member: molybdopterin molybdotransferase (EC 2.10.1.1). Genes: moeA (GCM10007205_28520, A0A8J2UMG0), moeA (GCM10007205_09340, A0A8J2XXM6)
  adenylyl-molybdopterin + molybdate = Mo-molybdopterin + AMP + H(+) [RHEA:35047]
Member: GTP 3',8-cyclase (EC 4.1.99.22). Genes: moaA (GCM10007205_09320, A0A8J2UJT5)
  GTP + AH2 + S-adenosyl-L-methionine = (8S)-3',8-cyclo-7,8-dihydroguanosine 5'-triphosphate + 5'-deoxyadenosine + L-methionine + A + H(+) [RHEA:49576]
Member: cyclic pyranopterin monophosphate synthase (EC 4.6.1.17). Genes: moaC (GCM10007205_03310, A0A8J2XX58)
  (8S)-3',8-cyclo-7,8-dihydroguanosine 5'-triphosphate = cyclic pyranopterin phosphate + diphosphate [RHEA:49580]

Pathway: molybdopterin biosynthesis (cofactor biosynthesis) in Oxalicibacterium flavum.
